Pathway: Sulfur metabolism - Ectopseudomonas oleovorans
KEGG pathway ppse00920
Organism: Ectopseudomonas oleovorans (Prokaryotes > Bacteria > other Gammaproteobacteria > Ectopseudomonas)
Genes are placed on KEGG's reference pathway by orthology. The organism may not use every step.
Class: Metabolism > Energy metabolism

Assimilatory sulfate reduction, sulfate => H2S (module M00176, complete in this genome):
1) Sulfate <=> Adenylyl sulfate. ATP + Sulfate <=> Diphosphate + Adenylyl sulfate (R00529, EC 2.7.7.4). Catalysed by bifunctional enzyme CysN/CysC: BN5_3491; sulfate adenylyltransferase subunit 2: BN5_3492.
2) Adenylyl sulfate => 3'-Phosphoadenylyl sulfate. ATP + Adenylyl sulfate <=> ADP + 3'-Phosphoadenylyl sulfate (R00509, EC 2.7.1.25). Catalysed by bifunctional enzyme CysN/CysC: BN5_3491.
3) 3'-Phosphoadenylyl sulfate => Sulfite. Thioredoxin + 3'-Phosphoadenylyl sulfate <=> Thioredoxin disulfide + Sulfite + Adenosine 3',5'-bisphosphate (R02021, EC 1.8.4.8). Catalysed by phosphoadenosine phosphosulfate reductase: cysH (BN5_2147).
4) Sulfite <=> Hydrogen sulfide. Hydrogen sulfide + 3 NADP+ + 3 H2O <=> Sulfite + 3 NADPH + 3 H+ (R00858, EC 1.8.1.2). Catalysed by sulfite reductase (NADPH) flavoprotein alpha-component: cysJ (BN5_0692); sulfite reductase (NADPH) hemoprotein beta-component: cysI1 (BN5_1354), cysI3 (BN5_1900), sir (BN5_2026).

Cysteine biosynthesis, serine => cysteine (module M00021, complete in this genome):
1) L-Serine => O-Acetyl-L-serine. L-Serine + Acetyl-CoA <=> O-Acetyl-L-serine + CoA (R00586, EC 2.3.1.30). Catalysed by serine O-acetyltransferase: cysE (BN5_3270).
2) O-Acetyl-L-serine + Hydrogen sulfide => L-Cysteine. O-Acetyl-L-serine + Hydrogen sulfide <=> L-Cysteine + Acetate (R00897, EC 2.5.1.47). Catalysed by cysteine synthase: cysK1 (BN5_1627), cysK3 (BN5_1628).

Dimethylsulfoniopropionate (DMSP) degradation, demethylation pathway, DMSP => methanethiol (module M00990, partly present):
1) S,S-Dimethyl-beta-propiothetin => 3-(Methylthio)propanoate. Reaction R10333. No gene is listed for this step.
2) 3-(Methylthio)propanoate => 3-(Methylthio)propanoyl-CoA. ATP + 3-(Methylthio)propanoate + CoA <=> AMP + Diphosphate + 3-(Methylthio)propanoyl-CoA (R10820, EC 6.2.1.44). Catalysed by 3-(methylthio)propionyl---CoA ligase: BN5_3590.
3) 3-(Methylthio)propanoyl-CoA => 3-(Methylthio)acryloyl-CoA. 3-(Methylthio)propanoyl-CoA + Acceptor <=> 3-(Methylthio)acryloyl-CoA + Reduced acceptor (R11130, EC 1.3.99.41). Catalysed by 3-(methylsulfanyl)propanoyl-CoA dehydrogenase: BN5_3906, BN5_3592, BN5_3910.
4) 3-(Methylthio)acryloyl-CoA => Methanethiol + Acetaldehyde. Reaction R10936. No gene is listed for this step.

Further reactions:
* Thiosulfate => Sulfate. Thiosulfate + 5 H2O + 8 Ferricytochrome c <=> 2 Sulfate + 8 Ferrocytochrome c + 10 H+ (R10151). Catalysed by sulfur-oxidizing protein SoxY: BN5_2345.
* 3'-Phosphoadenylyl sulfate => Adenylyl sulfate. 3'-Phosphoadenylyl sulfate + H2O <=> Adenylyl sulfate + Orthophosphate (R00508, EC 3.1.3.7). Catalysed by 3'(2'), 5'-bisphosphate nucleotidase: cysQ (BN5_0300).
* O-Succinyl-L-homoserine + Hydrogen sulfide => Succinate + L-Homocysteine. O-Succinyl-L-homoserine + Hydrogen sulfide <=> L-Homocysteine + Succinate (R01288, EC 2.5.1.-). Catalysed by O-succinylhomoserine sulfhydrylase: metZ (BN5_2375).
* Thiosulfate => Sulfite. Thiosulfate + Cyanide ion <=> Sulfite + Thiocyanate (R01931, EC 2.8.1.1). Catalysed by thiosulfate/3-mercaptopyruvate sulfurtransferase: rhdA (BN5_0508), BN5_1602; thiosulfate sulfurtransferase: glpE (BN5_3775).
* L-Homoserine => O-Succinyl-L-homoserine. Succinyl-CoA + L-Homoserine <=> CoA + O-Succinyl-L-homoserine (R01777, EC 2.3.1.46). Catalysed by homoserine O-acetyltransferase/O-succinyltransferase: metX (BN5_3973).
* Alkanesulfonate => Sulfite. Alkanesulfonate + Reduced FMN + Oxygen <=> Aldehyde + FMN + Sulfite + H2O (R07210, EC 1.14.14.5). Catalysed by FMN reductase: ssuE (BN5_4164); alkanesulfonate monooxygenase: ssuD (BN5_4162).
* Methanesulfonic acid => Sulfite. Methanesulfonic acid + NADH + H+ + Oxygen <=> Formaldehyde + NAD+ + Sulfite + H2O (R09513, EC 1.14.13.111). Catalysed by toluene monooxygenase electron transfer component: BN5_3604.
* Methanesulfonic acid => Sulfite. Methanesulfonic acid + Reduced FMN + Oxygen <=> FMN + Sulfite + H2O + Formaldehyde (R10206, EC 1.14.14.34, 1.14.14.5). Catalysed by FMN reductase: ssuE; alkanesulfonate monooxygenase: ssuD.

Other genes on the map:
* cysP1 (BN5_4158): Sulfate-binding protein [K02048]
* cysP3 (BN5_4183): Sulfate-binding protein [K23163]
* cysU1 (BN5_4157): Sulfate transport system permease protein cysT [K02046]
* cysU3 (BN5_4184): Sulfate transport system permease protein cysT [K02046]
* cysW1 (BN5_4156): putative sulfate transport system permease protein cysT [K02047]
* cysW3 (BN5_4185): Sulfate transport system permease protein cysW [K02047]
* cysA (BN5_4186): sulfate ABC transporter, ATP-binding protein CysA [K02045; EC 7.3.2.3]
* ssuA3 (BN5_4163): putative aliphatic sulfonates-binding protein [K15553]
* ssuC3 (BN5_4161): putative aliphatic sulfonates transport permease protein ssuC [K15554]
* ssuB (BN5_4160): Aliphatic sulfonates import ATP-binding protein ssuB [K15555; EC 7.6.2.14]

Modules complete in this genome:
* Cysteine biosynthesis, serine => cysteine (M00021)
* Assimilatory sulfate reduction, sulfate => H2S (M00176)
